Cornified envelope formation - Gluconacetobacter diazotrophicus PA1 5 (Brazil)
KEGG pathway gdi04382
Organism: Gluconacetobacter diazotrophicus PA1 5 (Brazil) (Prokaryotes > Bacteria > Alphaproteobacteria > Gluconacetobacter)
Derived from the reference map by orthology, which does not show that the pathway is active here.
Class: Organismal Systems > Development and regeneration

[Genes]
- kbl (GDI2928): 2-amino-3-ketobutyrate coenzyme A ligase [K00654; EC 2.3.1.50]
- hutH (GDI0550): putative histidine ammonia-lyase [K01745; EC 4.3.1.3]
